One subsystem of EMBL GEMs Gelidibacter mesophilus DSM 14095, a genome-scale metabolic model of Gelidibacter mesophilus DSM 14095: 9 reactions and 3 genes.
The model file names no subsystems; reactions are grouped by the subsystem or pathway that their identifiers have in BiGG, VMH, KEGG or MetaCyc, so a group may be only a fragment of its pathway.

1. 3-hydroxypimeloyl-CoA dehydrogenase, EC 1.1.1.35
   NAD+ + 3-Hydroxypimelyl-CoA <=> H+ + NADH + 3-Oxopimeloyl-CoA  (cytosol)
   Genes: WP_027126713.1

2. Oxopimelylcoa:glutarylcoa acyltransferase, EC 2.3.1.16
   CoA + 3-Oxopimeloyl-CoA <=> Acetyl-CoA + 5 H+ + Glutaryl-CoA  (cytosol)
   Genes: WP_027125825.1

3. Benzaldehyde dehydrogenase, EC 1.2.1.29
   H2O + NAD+ + Benzaldehyde => 2 H+ + NADH + Benzoate  (cytosol)
   Genes: WP_035479672.1

4. Succinyl:benzoate CoA transferase
   4 H+ + Succinyl-CoA + Benzoate <=> Succinate + Benzoyl-CoA  (cytosol)

5. BenzoylCoA reductase (Ech associated, periplasm) 6 protons
   6 H+ [periplasm] + Benzoyl-CoA [cytosol] + Ferredoxin (reduced form 4:2) [cytosol] <=> 4 H+ [cytosol] + Cyclohexa-1,5-dienecarbonyl-CoA [cytosol] + Ferredoxin (oxidized form 4:2) [cytosol]

6. Cyclohexa-1,5-dienecarbonyl-CoA hydro-lyase, EC 4.2.1.100
   H2O + Cyclohexa-1,5-dienecarbonyl-CoA <=> 6-Hydroxycyclohex-1-ene-1-carboxyl-CoA  (cytosol)

7. 6-hydroxycyclohex-1-ene-1-carbonyl CoA dehydrogenase, EC 1.1.1.368
   NAD+ + 6-Hydroxycyclohex-1-ene-1-carboxyl-CoA <=> 5 H+ + NADH + 6-oxocyclohex-1-ene-1-carboxyl-CoA  (cytosol)

8. 6-oxo-cyclohex-1-ene-carbonyl-CoA hydrolase, EC 3.7.1.21
   3-Hydroxypimelyl-CoA => 4 H+ + 2 H2O + 6-oxocyclohex-1-ene-1-carboxyl-CoA  (cytosol)

9. VNDH 2, EC 1.2.1.64
   H2O + NAD+ + 4-Hydroxybenzaldehyde => 4-Hydroxybenzoate + 2 H+ + NADH  (cytosol)
   Genes: WP_035479672.1

Genes: WP_027126713.1, WP_035479672.1, WP_027125825.1

Subsystem: Aromatic Compound degradation